Lipopolysaccharide biosynthesis in Streptomyces somaliensis
Subsystem of 78355.7 (emmamglass/ProbioticsAndWomensHealth), a genome-scale metabolic model of Streptomyces somaliensis. It holds 6 reactions and 5 genes.
The model file names no subsystems; reactions are grouped by the subsystem or pathway that their identifiers have in BiGG, VMH, KEGG or MetaCyc, so a group may be only a fragment of its pathway.
The model names genes by KEGG entries, such as srn:A4G23_00219. These are probably homologs, not this organism's own genes.

reaction | equation | compartment | EC | gene rule | PMID
D-glycero-D-manno-heptose 7-phosphate kinase | D-Glycero-D-manno-heptose7-phosphate + ATP <=> D-Glycero-D-manno-heptose1-7-bisphosphate + ADP + H+ | cytosol | 2.7.1.167 | srn:A4G23_00219 or mpa:MAP_3252 | -
D-Glycero-Beta-D-Manno-Heptose 1,7-Bisphosphate 7-Phosphohydrolase | H2O + D-Glycero-D-manno-heptose1-7-bisphosphate <=> Phosphate + D-Glycero-D-manno-heptose1-phosphate | cytosol | 3.1.3.82 | srn:A4G23_00209 | -
D-glycero-D-manno-hepose 1-phosphate adenyltransferase | D-Glycero-D-manno-heptose1-phosphate + ATP => ADP-D-glycero-D-manno-heptose + PPi | cytosol | 2.7.7.70 | srn:A4G23_00219 or mpa:MAP_3252 | -
D-Glycero-Alpha-D-Manno-Heptose 1,7-Bisphosphate 7-Phosphohydrolase | (5R)-5-[(1R)-1-hydroxy-2-(phosphonatooxy)ethyl]-1-O-phosphonato-alpha-D-lyxopyranose + H2O <=> 1-O-phosphonato-D-glycero-alpha-D-manno-heptopyranose + Phosphate | cytosol | 3.1.3.83 | srn:A4G23_00209 | -
Udp-2,3-Bis(3-Hydroxytetradecanoyl)Glucosamine:2,3-Bis-(3-Hydroxytetradecanoyl)-Alpha-D-Glucosaminyl-1-Phosphate 2,3-Bis(3-Hydroxytetradecanoyl)-Glucosaminyltransferase | UDP-2,3-bis(3-hydroxytetradecanoyl)glucosamine + Lipid X <=> Lipid A disaccharide + UDP | cytosol | 2.4.1.182 | bacc:BRDCF_p905 | -
Lipid-A 4'-Kinase | Lipid A disaccharide + ATP <=> Lipid IV(A) + ADP + H+ | cytosol | 2.7.1.130 | net:Neut_2110 | -

Genes: srn:A4G23_00219, mpa:MAP_3252, net:Neut_2110, srn:A4G23_00209, bacc:BRDCF_p905